Pathway: Quorum sensing - Streptomyces nodosus
KEGG pathway snq02024
Organism: Streptomyces nodosus (Prokaryotes > Bacteria > Actinomycetota > Streptomyces)
Genes are placed on KEGG's reference pathway by orthology. The organism may not use every step.
Only part of this genome's gene assignments is listed here.
Class: Cellular Processes > Cellular community - prokaryotes

Quorum sensing (QS) is a regulatory system that allows bacteria to share information about cell density and adjust gene expression accordingly. All QS bacteria produce and release chemical signal molecules called autoinducers (AIs) that increase in concentration as a function of cell density. The most commonly studied AIs belong to one of the following three categories: acylated homoserine lactones, also referred to as AI-1, used by Gram-negative bacteria; peptide signals, used by Gram-positive bacteria; and AI-2, used by both Gram-negative and Gram-positive bacteria. QS can be divided into at least 4 steps: production of AIs by the bacterial cell; release of AIs, either actively or passively, into the surrounding environment; recognition of AIs by specific receptors; and leading to changes in gene regulation once they exceed a threshold concentration. The processes controlled by QS include virulence, competence, conjugation, antibiotic production, motility, sporulation, and biofilm formation.

[Genes]
CP978_31795: phospholipase [K01114; EC 3.1.4.3]
ribA (CP978_28485): GTP cyclohydrolase II [K01497; EC 3.5.4.25]
CP978_18840: glutamate decarboxylase [K01580; EC 4.1.1.15]
CP978_10220: 3-deoxy-7-phosphoheptulonate synthase class II [K01626; EC 2.5.1.54]
CP978_09860: anthranilate synthase component I [K01657; EC 4.1.3.27]
CP978_04155: pectate lyase [K01728; EC 4.2.2.2]
CP978_09080: pectate lyase [K01728; EC 4.2.2.2]
CP978_11960: long-chain fatty acid--CoA ligase [K01897; EC 6.2.1.3]
CP978_19490: long-chain fatty acid--CoA ligase [K01897; EC 6.2.1.3]
CP978_27440: long-chain fatty acid--CoA ligase [K01897; EC 6.2.1.3]
CP978_32505: long-chain fatty acid--CoA ligase [K01897; EC 6.2.1.3]
CP978_09700: ABC transporter ATP-binding protein [K01995]
CP978_30055: ABC transporter ATP-binding protein [K01995]
CP978_09705: ABC transporter ATP-binding protein [K01996]
CP978_30060: ATP-binding cassette domain-containing protein [K01996]
CP978_09690: branched-chain amino acid ABC transporter permease [K01997]
CP978_30065: branched-chain amino acid ABC transporter permease [K01997]
CP978_09695: branched-chain amino acid ABC transporter permease [K01998]
CP978_30070: branched-chain amino acid ABC transporter permease [K01998]
CP978_09685: branched-chain amino acid ABC transporter substrate-binding protein [K01999]
CP978_15275: hypothetical protein [K01999]
CP978_30050: amino acid ABC transporter substrate-binding protein [K01999]
CP978_01975: ABC transporter ATP-binding protein [K02031]
CP978_03690: ABC transporter ATP-binding protein [K02031]
CP978_23525: ABC transporter ATP-binding protein [K02031]
CP978_25695: ABC transporter ATP-binding protein [K02031]
CP978_29510: ABC transporter ATP-binding protein [K02031]
CP978_29860: ABC transporter ATP-binding protein [K02031]
CP978_30000: ABC transporter ATP-binding protein [K02031]
CP978_30110: ABC transporter ATP-binding protein [K02031]
CP978_33835: ABC transporter ATP-binding protein [K02031]
CP978_34105: ABC transporter ATP-binding protein [K02031]
CP978_23530: dipeptide ABC transporter ATP-binding protein [K02032]
CP978_25690: ATP-binding cassette domain-containing protein [K02032]
CP978_29515: ABC transporter ATP-binding protein [K02032]
CP978_30115: ATP-binding cassette domain-containing protein [K02032]
CP978_01985: ABC transporter permease [K02033]
CP978_02465: ABC transporter permease subunit [K02033]
CP978_03700: ABC transporter permease [K02033]
CP978_21925: ABC transporter permease [K02033]
CP978_23520: ABC transporter permease [K02033]
CP978_25705: ABC transporter permease [K02033]
CP978_29500: ABC transporter permease [K02033]
CP978_29850: ABC transporter permease [K02033]
CP978_30010: ABC transporter permease [K02033]
CP978_30105: ABC transporter permease [K02033]
CP978_33845: ABC transporter permease [K02033]
CP978_34110: ABC transporter permease [K02033]
CP978_01980: ABC transporter permease [K02034]
CP978_03695: ABC transporter permease [K02034]
CP978_21920: ABC transporter permease [K02034]
CP978_23510: ABC transporter permease [K02034]
CP978_25700: ABC transporter permease [K02034]
CP978_29505: ABC transporter permease [K02034]
CP978_29855: ABC transporter permease subunit [K02034]
CP978_30005: ABC transporter permease [K02034]
CP978_30095: ABC transporter permease [K02034]
CP978_33840: ABC transporter permease [K02034]
CP978_34115: ABC transporter permease [K02034]
CP978_01990: ABC transporter substrate-binding protein [K02035]
CP978_02460: ABC transporter substrate-binding protein [K02035]
CP978_03705: ABC transporter substrate-binding protein [K02035]
CP978_06295: peptide-binding protein [K02035]
CP978_07855: peptide-binding protein [K02035]
CP978_20720: peptide-binding protein [K02035]
CP978_21865: ABC transporter family substrate-binding protein [K02035]
CP978_21930: ABC transporter substrate-binding protein [K02035]
CP978_23515: ABC transporter substrate-binding protein [K02035]
CP978_25710: ABC transporter substrate-binding protein [K02035]
CP978_29520: ABC transporter substrate-binding protein [K02035]
CP978_29845: ABC transporter substrate-binding protein [K02035]
CP978_30015: ABC transporter substrate-binding protein [K02035]
CP978_30100: ABC transporter substrate-binding protein [K02035]
CP978_33850: peptide ABC transporter substrate-binding protein [K02035]
CP978_34120: ABC transporter substrate-binding protein [K02035]
CP978_06830: ABC transporter ATP-binding protein [K02052]
CP978_28655: ABC transporter ATP-binding protein [K02052]
CP978_06835: ABC transporter permease subunit [K02053]
CP978_28670: ABC transporter permease [K02053]
CP978_06840: ABC transporter permease subunit [K02054]
CP978_28665: ABC transporter permease [K02054]
CP978_04200: extracellular solute-binding protein [K02055]
CP978_06845: extracellular solute-binding protein [K02055]
CP978_28660: extracellular solute-binding protein [K02055]
secA (CP978_13695): preprotein translocase subunit SecA [K03070; EC 7.4.2.8]
secE (CP978_19880): preprotein translocase subunit SecE [K03073]
secG (CP978_09410): preprotein translocase subunit SecG [K03075]
secY (CP978_20185): preprotein translocase subunit SecY [K03076]
ftsY (CP978_24075): fused signal recognition particle receptor [K03110]
yajC (CP978_07105): preprotein translocase subunit YajC [K03210]
yidC (CP978_13205): YidC/Oxa1 family membrane protein insertase [K03217]
yidC (CP978_17405): YidC/Oxa1 family membrane protein insertase [K03217]
CP978_21895: dipeptide ABC transporter ATP-binding protein [K10823]
CP978_21955: dipeptide ABC transporter ATP-binding protein [K10823]
CP978_19960: Crp/Fnr family transcriptional regulator [K10914]
secD (CP978_31995): SecD/SecF fusion protein [K12257]
CP978_10230: phenazine-specific anthranilate synthase component I [K13063; EC 2.6.1.86]
CP978_21875: ABC transporter substrate-binding protein [K15580]
CP978_21935: ABC transporter substrate-binding protein [K15580]
CP978_21880: ABC transporter permease [K15581]
CP978_21940: ABC transporter permease [K15581]
CP978_21885: ABC transporter permease [K15582]
CP978_21945: ABC transporter permease [K15582]
CP978_21890: ABC transporter ATP-binding protein [K15583]
CP978_21950: ABC transporter ATP-binding protein [K15583]
CP978_30725: APC family permease [K20265]
CP978_26360: lanthionine synthetase [K20484; EC 3.13.2.4]
